[NiFe] hydrogenase maturation in Serpentinicella alkaliphila

Class: Protein modification. Proteins placed by automatic annotation (unreviewed entries).

Member. Genes: EDD79_10538 (A0A4R2T5P8)
  C-terminal L-cysteinyl-[HypE protein] + carbamoyl phosphate + ATP + H2O = C-terminal S-carboxamide-L-cysteinyl-[HypE protein] + AMP + phosphate + diphosphate + H(+) [RHEA:55636]
